# Inositol phosphate metabolism - Alcaligenes ammonioxydans
KEGG pathway aamm00562
Organism: Alcaligenes ammonioxydans (Prokaryotes > Bacteria > Betaproteobacteria > Alcaligenes)
Projected from a reference pathway through KEGG orthologs, so not all of it need apply to this organism.
Class: Metabolism > Carbohydrate metabolism

Reactions:
- 1D-myo-Inositol 3-phosphate => myo-Inositol. 1D-myo-Inositol 3-phosphate + H2O <=> myo-Inositol + Orthophosphate (R01187, EC 3.1.3.25). Catalysed by myo-inositol-1(or 4)-monophosphatase: FE795_03755, FE795_04550.
- 1-Phosphatidyl-D-myo-inositol => Inositol 1-phosphate. 1-Phosphatidyl-D-myo-inositol + H2O <=> Inositol 1-phosphate + 1,2-Diacyl-sn-glycerol (R03332, EC 3.1.4.3). Catalysed by phospholipase C: FE795_13110.
- Inositol 1-phosphate => myo-Inositol. Inositol 1-phosphate + H2O <=> myo-Inositol + Orthophosphate (R01185, EC 3.1.3.25). Catalysed by myo-inositol-1(or 4)-monophosphatase: FE795_03755, FE795_04550.
- 3-Oxopropanoate => Acetyl-CoA. 3-Oxopropanoate + CoA + NAD+ <=> Acetyl-CoA + CO2 + NADH + H+ (R00705, EC 1.2.1.18, 1.2.1.27). Catalysed by malonate-semialdehyde dehydrogenase (acetylating) / methylmalonate-semialdehyde dehydrogenase: FE795_07365, FE795_10310, FE795_11985.
- 3-Oxopropanoate => Acetyl-CoA. 3-Oxopropanoate + CoA + NADP+ <=> Acetyl-CoA + CO2 + NADPH + H+ (R00706, EC 1.2.1.18). Catalysed by malonate-semialdehyde dehydrogenase (acetylating) / methylmalonate-semialdehyde dehydrogenase: FE795_07365, FE795_10310, FE795_11985.
- Glycerone phosphate => D-Glyceraldehyde 3-phosphate. D-Glyceraldehyde 3-phosphate <=> Glycerone phosphate (R01015, EC 5.3.1.1). Catalysed by triosephosphate isomerase (TIM): FE795_12410.
- myo-Inositol 4-phosphate => myo-Inositol. myo-Inositol 4-phosphate + H2O <=> myo-Inositol + Orthophosphate (R01186, EC 3.1.3.25). Catalysed by myo-inositol-1(or 4)-monophosphatase: FE795_03755, FE795_04550.
